One subsystem of EMBL GEMs Acidovorax delafieldii CCH4 A2, a genome-scale metabolic model of Acidovorax delafieldii CCH4 A2: 13 reactions and 22 genes.
The model file names no subsystems; reactions are grouped by the subsystem or pathway that their identifiers have in BiGG, VMH, KEGG or MetaCyc, so a group may be only a fragment of its pathway.

- Cys-Gly + H2O -> L-Cysteine + Glycine in the cytosol. Alanyl aminopeptidase (cys-gly) (EC 3.4.13.18), encoded by WP_060977419.1 or WP_060979812.1 or WP_060979968.1 or WP_081096860.1.
- O-Acetyl-L-serine + Reduced thioredoxin + Thiosulfate <-> Acetate + L-Cysteine + H+ + Sulfite + Oxidized thioredoxin in the cytosol. Cysteine synthase  Thiosulfate (EC 2.5.1.47, 2.5.1.49, 4.2.99.8), encoded by WP_060977465.1.
- L-Cysteine + H2O -> Hydrogen sulfide + Ammonium + Pyruvate in the cytosol. Cysteine Desulfhydrase (EC 4.4.1.8), encoded by WP_060977417.1 or WP_060979425.1.
- O-Acetyl-L-serine + Hydrogen sulfide -> Acetate + L-Cysteine + H+ in the cytosol. Cysteine synthase (EC 2.5.1.65), encoded by WP_060977465.1 or WP_060978555.1 or WP_060978939.1.
- L-Cysteine -> L-Alanine + Sulfur in the cytosol. Cysteine desulfurase, encoded by WP_081096860.1.
- O-Acetyl-L-serine + Hydrogen sulfide -> Acetate + L-Cysteine in the cytosol. Cysteine synthase (EC 2.5.1.47, 2.5.1.65), encoded by WP_060977465.1.
- ATP + GTP + H2O + Sulfate -> Adenosine 5'-phosphosulfate + GDP + Phosphate + Diphosphate in the cytosol. Sulfate adenyltransferase (EC 2.7.7.4), encoded by WP_060979870.1 or (WP_060978663.1 and WP_099046517.1) or (WP_060980328.1 and WP_099046517.1).
- Adenosine 5'-phosphosulfate + ATP -> ADP + H+ + 3'-Phosphoadenylyl sulfate in the cytosol. Adenylyl-sulfate kinase (EC 2.7.1.25), encoded by WP_060978794.1.
- 3'-Phosphoadenylyl sulfate + Reduced thioredoxin -> 2 H+ + Adenosine 3',5'-bisphosphate + Sulfite + Oxidized thioredoxin in the cytosol. Phosphoadenylyl-sulfate reductase (thioredoxin) (EC 1.8.4.8), encoded by WP_023839553.1 or WP_060979986.1.
- H2O + Adenosine 3',5'-bisphosphate -> AMP + Phosphate in the cytosol. 3',5'-bisphosphate nucleotidase (EC 3.1.3.7), encoded by WP_060976902.1 or WP_060978662.1.
- Glutaredoxin (reduced) + 3'-Phosphoadenylyl sulfate -> Glutaredoxin (oxidized) + 2 H+ + Adenosine 3',5'-bisphosphate + Sulfite in the cytosol. Phosphoadenylyl-sulfate reductase (glutaredoxin) (EC 1.8.4.8), encoded by WP_060977175.1 or WP_060979830.1.
- Acetyl-CoA + L-Serine <-> O-Acetyl-L-serine + CoA in the cytosol. Serine O-acetyltransferase (EC 2.3.1.30), encoded by WP_060979559.1.
- O-Acetyl-L-serine + Thiosulfate -> Acetate + S-Sulfo-L-cysteine in the cytosol. O-acetyl-L-serine sulfhydrylase (EC 2.5.1.47), encoded by WP_060977465.1 or WP_099046544.1.

Genes: WP_060978794.1, WP_060977465.1, WP_060977419.1, WP_060979812.1, WP_060979968.1, WP_081096860.1, WP_060976902.1, WP_060978662.1, WP_060977417.1, WP_060979425.1, WP_060978555.1, WP_060978939.1, WP_023839553.1, WP_060979986.1, WP_060977175.1, WP_060979830.1, WP_060979870.1, WP_060978663.1, WP_099046517.1, WP_060980328.1, WP_060979559.1, WP_099046544.1

Subsystem: Cysteine Metabolism